A KEGG organism pathway
Organism: Nanorana parkeri (Xizang Plateau frog) (Eukaryotes > Animals > Amphibians > Anura)
Derived from the reference map by orthology, which does not show that the pathway is active here.

Reactions
Phosphatidylcholine => Linoleate. Phosphatidylcholine + H2O <=> 1-Acyl-sn-glycero-3-phosphocholine + Linoleate (R07064, EC 3.1.1.4). Catalysed by secretory phospholipase A2: PROCA1 (108785849), PLA2G3 (108786243), PLA2G1B (108787770), 108791727, 108797108, PLA2G12A (108798204), PLA2G12B (108799534), 108801127; cytosolic phospholipase A2: PLA2G4F (108789293), 108789917, 108793921, PLA2G4A (108798704); calcium-independent phospholipase A2: PLA2G6 (108799210); HRAS-like suppressor 3: 108794251.
Linoleate => 9(10)-EpOME. Linoleate + Oxygen + NADPH + H+ <=> 9(10)-EpOME + NADP+ + H2O (R07055, EC 1.14.14.1). Catalysed by cytochrome P450 family 2 subfamily C: 108800780.
Linoleate => 12(13)-EpOME. Linoleate + Oxygen + NADPH + H+ <=> 12(13)-EpOME + NADP+ + H2O (R07056, EC 1.14.14.1). Catalysed by cytochrome P450 family 2 subfamily C: 108800780.

Name of this pathway: Linoleic acid metabolism - Nanorana parkeri (Xizang Plateau frog)
KEGG pathway npr00591
Class: Metabolism > Lipid metabolism
